Chorismate biosynthesis in Ruegeria profundi

Class: Metabolic intermediate biosynthesis. Proteins placed by automatic annotation (unreviewed entries).

Sub-pathway: chorismate from D-erythrose 4-phosphate and phosphoenolpyruvate
Step 2 of 7: 3-dehydroquinate synthase (EC 4.2.3.4). Genes: aroB (AVO44_07700, A0A0X3TWJ0)
  7-phospho-2-dehydro-3-deoxy-D-arabino-heptonate = 3-dehydroquinate + phosphate [RHEA:21968]
Step 3 of 7: 3-dehydroquinate dehydratase (EC 4.2.1.10). Genes: aroQ (AVO44_00590, A0A0X3U4Z4)
  3-dehydroquinate = 3-dehydroshikimate + H2O [RHEA:21096]
Step 4 of 7: shikimate dehydrogenase (NADP(+)) (EC 1.1.1.25). Genes: aroE (AVO44_17585, A0A0X3TNW9)
  shikimate + NADP(+) = 3-dehydroshikimate + NADPH + H(+) [RHEA:17737]
Step 5 of 7: shikimate kinase (EC 2.7.1.71). Genes: aroK (AVO44_07695, A0A0X3TY83)
  shikimate + ATP = 3-phosphoshikimate + ADP + H(+) [RHEA:13121]
Step 6 of 7: 3-phosphoshikimate 1-carboxyvinyltransferase (EC 2.5.1.19). Genes: aroA (AVO44_13325, A0A0X3TVU7)
  3-phosphoshikimate + phosphoenolpyruvate = 5-O-(1-carboxyvinyl)-3-phosphoshikimate + phosphate [RHEA:21256]
Step 7 of 7: chorismate synthase (EC 4.2.3.5). Genes: aroC (AVO44_17100, A0A0X3TNI6)
  5-O-(1-carboxyvinyl)-3-phosphoshikimate = chorismate + phosphate [RHEA:21020]
